GMP biosynthesis in Aureibaculum algae

Class: Purine metabolism. Proteins placed by automatic annotation (unreviewed entries).

Sub-pathway: GMP from XMP (L-Gln route)
Step 1 of 1: GMP synthase (glutamine-hydrolyzing) (EC 6.3.5.2). Genes: guaA (FF125_05725, A0A5B7TN20)
  XMP + L-glutamine + ATP + H2O = GMP + L-glutamate + AMP + diphosphate + 2 H(+) [RHEA:11680]
